# RNA processing > organelle machinery > pre-mRNA splicing > mitochondrial RNA splicing > group-II intron splicing

Organism: Magnolia biondii
Source: MapMan bin assignment (PLAZA 5.0)

RNA processing > organelle machinery > pre-mRNA splicing > mitochondrial RNA splicing > group-II intron splicing > splicing factor (MISF26) (1):
MBI04_g29831_MAGBIO

RNA processing > organelle machinery > pre-mRNA splicing > mitochondrial RNA splicing > group-II intron splicing > splicing factor (MISF68) (1):
MBI04_g22013_MAGBIO

RNA processing > organelle machinery > pre-mRNA splicing > mitochondrial RNA splicing > group-II intron splicing > splicing factor (MISF74) (1):
MBI15_g16775_MAGBIO

RNA processing > organelle machinery > pre-mRNA splicing > mitochondrial RNA splicing > group-II intron splicing > type-I splicing factor (nMAT1/2) (1):
MBI07_g26352_MAGBIO

RNA processing > organelle machinery > pre-mRNA splicing > mitochondrial RNA splicing > group-II intron splicing > type-II splicing factor (nMAT3/4) (1):
- MBI14_g19444_MAGBIO

RNA processing > organelle machinery > pre-mRNA splicing > mitochondrial RNA splicing > group-II intron splicing > RNA helicase (PMH) (3):
- MBI06_g24648_MAGBIO
- MBI02_g05005_MAGBIO
- MBI18_g28218_MAGBIO

RNA processing > organelle machinery > pre-mRNA splicing > mitochondrial RNA splicing > group-II intron splicing > splicing factor (mTERF) (1):
- MBI02_g13010_MAGBIO

RNA processing > organelle machinery > pre-mRNA splicing > mitochondrial RNA splicing > group-II intron splicing > trans-splicing factor (OTP43) (1):
MBI03_g18671_MAGBIO

RNA processing > organelle machinery > pre-mRNA splicing > mitochondrial RNA splicing > group-II intron splicing > splicing factor (WTF9) (1):
MBI17_g24556_MAGBIO

RNA processing > organelle machinery > pre-mRNA splicing > mitochondrial RNA splicing > group-II intron splicing > splicing factor (mCSF) (1):
MBI02_g13017_MAGBIO

Identifier: 16.11.4.2.1
Parent bin: RNA processing > organelle machinery > pre-mRNA splicing > mitochondrial RNA splicing
Child terms with annotated genes: RNA processing > organelle machinery > pre-mRNA splicing > mitochondrial RNA splicing > group-II intron splicing > splicing factor (MISF26) (1); RNA processing > organelle machinery > pre-mRNA splicing > mitochondrial RNA splicing > group-II intron splicing > splicing factor (MISF68) (1); RNA processing > organelle machinery > pre-mRNA splicing > mitochondrial RNA splicing > group-II intron splicing > splicing factor (MISF74) (1); RNA processing > organelle machinery > pre-mRNA splicing > mitochondrial RNA splicing > group-II intron splicing > type-I splicing factor (nMAT1/2) (1); RNA processing > organelle machinery > pre-mRNA splicing > mitochondrial RNA splicing > group-II intron splicing > type-II splicing factor (nMAT3/4) (1); RNA processing > organelle machinery > pre-mRNA splicing > mitochondrial RNA splicing > group-II intron splicing > RNA helicase (PMH) (3); RNA processing > organelle machinery > pre-mRNA splicing > mitochondrial RNA splicing > group-II intron splicing > splicing factor (mTERF) (1); RNA processing > organelle machinery > pre-mRNA splicing > mitochondrial RNA splicing > group-II intron splicing > trans-splicing factor (OTP43) (1); RNA processing > organelle machinery > pre-mRNA splicing > mitochondrial RNA splicing > group-II intron splicing > splicing factor (WTF9) (1); RNA processing > organelle machinery > pre-mRNA splicing > mitochondrial RNA splicing > group-II intron splicing > splicing factor (mCSF) (1)
